Organism: Henningerozyma blattae CBS 6284. Proteins placed by automatic annotation (unreviewed entries).

Sub-pathway: S-methyl-5-thio-alpha-D-ribose 1-phosphate from S-methyl-5'-thioadenosine (phosphorylase route)
Step 1 of 1: S-methyl-5'-thioadenosine phosphorylase (EC 2.4.2.28). Genes: TBLA0C06120 (TBLA_0C06120, I2H206)
  S-methyl-5'-thioadenosine + phosphate = 5-(methylsulfanyl)-alpha-D-ribose 1-phosphate + adenine [RHEA:11852]

Sub-pathway: L-methionine from S-methyl-5-thio-alpha-D-ribose 1-phosphate
Step 1 of 6: S-methyl-5-thioribose-1-phosphate isomerase (EC 5.3.1.23). Genes: TBLA0E00550 (TBLA_0E00550, I2H414)
  5-(methylsulfanyl)-alpha-D-ribose 1-phosphate = 5-(methylsulfanyl)-D-ribulose 1-phosphate [RHEA:19989]
Step 2 of 6: methylthioribulose 1-phosphate dehydratase (EC 4.2.1.109). Genes: TBLA0B07580 (TBLA_0B07580, I2GZM3)
  5-(methylsulfanyl)-D-ribulose 1-phosphate = 5-methylsulfanyl-2,3-dioxopentyl phosphate + H2O [RHEA:15549]
Step 5 of 6: acireductone dioxygenase (Fe(2+)-requiring) (EC 1.13.11.54); acireductone dioxygenase (Ni(2+)-requiring) (EC 1.13.11.53). Genes: TBLA0A04840 (TBLA_0A04840, I2GVX5)
  1,2-dihydroxy-5-(methylsulfanyl)pent-1-en-3-one + O2 = 4-methylsulfanyl-2-oxobutanoate + formate + 2 H(+) [RHEA:24504]
  1,2-dihydroxy-5-(methylsulfanyl)pent-1-en-3-one + O2 = 3-(methylsulfanyl)propanoate + CO + formate + 2 H(+) [RHEA:14161]

Pathway: L-methionine biosynthesis via salvage pathway (amino-acid biosynthesis) in Henningerozyma blattae CBS 6284.
